G1 Phase

Organism: Xenopus tropicalis
Source: Reactome R-XTR-69236; GO: mitotic G1 phase (GO:0000080)

Inferred computationally, by protein orthology, from the curated human pathway; names of forms and residue numbers follow that pathway's proteins.

Parent pathway: Mitotic G1 phase and G1/S transition
Contains the pathways:
- Cyclin D associated events in G1

Participating genes (sub-pathways included) (35): LOC100488442, abl1, ccnd1, ccne1, ccne2, ccnh, cdk2, cdk4, cdk6, cdk7, cdkn1a, cdkn1b, cdkn2b, cdkn2c, cdkn2d, cdknx, e2f1, e2f3, e2f4, e2f5, jak2, lyn, mnat1, ppp2ca, ppp2cb, ppp2r1a, ppp2r1b, ppp2r2a, ptk6, rb1, rbl1, rbl2, src, tfdp1, tfdp2